Pathway: Pantothenate and CoA biosynthesis - Candidatus Thioglobus autotrophicus
KEGG pathway tho00770
Organism: Candidatus Thioglobus autotrophicus (Prokaryotes > Bacteria > other Gammaproteobacteria > Thioglobus)
The steps and any description are KEGG's general ones. This genome's genes are matched to them by orthology.
Class: Metabolism > Metabolism of cofactors and vitamins

[Coenzyme A biosynthesis, pantothenate => CoA (module M00120, complete in this genome)]
Step 1: Pantothenate => D-4'-Phosphopantothenate. ATP + Pantothenate <=> ADP + D-4'-Phosphopantothenate (R03018, EC 2.7.1.33). Catalysed by type III pantothenate kinase: SP60_01295.
Step 2: D-4'-Phosphopantothenate => (R)-4'-Phosphopantothenoyl-L-cysteine. CTP + D-4'-Phosphopantothenate + L-Cysteine <=> CMP + Diphosphate + (R)-4'-Phosphopantothenoyl-L-cysteine (R04231, EC 6.3.2.5). Catalysed by phosphopantothenoylcysteine decarboxylase / phosphopantothenate---cysteine ligase: SP60_06080.
Step 3: (R)-4'-Phosphopantothenoyl-L-cysteine => Pantetheine 4'-phosphate. (R)-4'-Phosphopantothenoyl-L-cysteine <=> Pantetheine 4'-phosphate + CO2 (R03269, EC 4.1.1.36). Catalysed by phosphopantothenoylcysteine decarboxylase / phosphopantothenate---cysteine ligase: SP60_06080.
Step 4: Pantetheine 4'-phosphate <=> Dephospho-CoA. ATP + Pantetheine 4'-phosphate <=> Diphosphate + Dephospho-CoA (R03035, EC 2.7.7.3). Catalysed by pantetheine-phosphate adenylyltransferase: SP60_01210.
Step 5: Dephospho-CoA => CoA. ATP + Dephospho-CoA <=> ADP + CoA (R00130, EC 2.7.1.24). Catalysed by dephospho-CoA kinase: SP60_04385.

[Pantothenate biosynthesis, valine/L-aspartate => pantothenate (module M00119, partly present)]
Step 1: L-Valine <=> 3-Methyl-2-oxobutanoic acid. L-Valine + 2-Oxoglutarate <=> 3-Methyl-2-oxobutanoic acid + L-Glutamate (R01214, EC 2.6.1.42). Catalysed by branched-chain amino acid aminotransferase: SP60_07605.
Step 2: 3-Methyl-2-oxobutanoic acid => 2-Dehydropantoate. 5,10-Methylenetetrahydrofolate + 3-Methyl-2-oxobutanoic acid + H2O <=> Tetrahydrofolate + 2-Dehydropantoate (R01226, EC 2.1.2.11). Catalysed by 3-methyl-2-oxobutanoate hydroxymethyltransferase: panB (SP60_00785).
Step 3: 2-Dehydropantoate <=> (R)-Pantoate. Reaction R02472. No gene is listed for this step.
Step 4: New starting compound: L-Aspartate => beta-Alanine. L-Aspartate <=> beta-Alanine + CO2 (R00489, EC 4.1.1.11). Catalysed by aspartate 1-decarboxylase: SP60_01740.
Step 5: (R)-Pantoate + beta-Alanine => Pantothenate. ATP + (R)-Pantoate + beta-Alanine <=> AMP + Diphosphate + Pantothenate (R02473, EC 6.3.2.1). Catalysed by pantoate--beta-alanine ligase: SP60_00780.

[Further reactions]
- Pyruvate => (S)-2-Acetolactate. (S)-2-Acetolactate + CO2 <=> 2 Pyruvate (R00226, EC 2.2.1.6). Catalysed by acetolactate synthase I/II/III large subunit: SP60_00515, SP60_06980; acetolactate synthase I/III small subunit: SP60_00510.
- (S)-2-Acetolactate => (R)-2,3-Dihydroxy-3-methylbutanoate. (R)-2,3-Dihydroxy-3-methylbutanoate + NADP+ <=> (S)-2-Acetolactate + NADPH + H+ (R04439, EC 1.1.1.86). Catalysed by ketol-acid reductoisomerase: SP60_00505.
- (R)-2,3-Dihydroxy-3-methylbutanoate => 3-Methyl-2-oxobutanoic acid. (R)-2,3-Dihydroxy-3-methylbutanoate <=> 3-Methyl-2-oxobutanoic acid + H2O (R04441, EC 4.2.1.9). Catalysed by dihydroxy-acid dehydratase: SP60_08030.
- Pantetheine => Pantetheine 4'-phosphate. ATP + Pantetheine <=> ADP + Pantetheine 4'-phosphate (R02971, EC 2.7.1.33). Catalysed by type III pantothenate kinase: SP60_01295.
- N-((R)-Pantothenoyl)-L-cysteine => (R)-4'-Phosphopantothenoyl-L-cysteine. ATP + N-((R)-Pantothenoyl)-L-cysteine <=> ADP + (R)-4'-Phosphopantothenoyl-L-cysteine (R04391, EC 2.7.1.33). Catalysed by type III pantothenate kinase: SP60_01295.

[Modules complete in this genome]
- Valine/isoleucine biosynthesis, pyruvate => valine / 2-oxobutanoate => isoleucine (M00019)
- Coenzyme A biosynthesis, pantothenate => CoA (M00120)
